# Glycerolipid metabolism - Mucilaginibacter robiniae
KEGG pathway mrob00561
Organism: Mucilaginibacter robiniae (Prokaryotes > Bacteria > Bacteroidota > Mucilaginibacter)
Derived from the reference map by orthology, which does not show that the pathway is active here.
Class: Metabolism > Lipid metabolism

Reactions
  1-Acyl-sn-glycerol 3-phosphate => Phosphatidate. Phosphatidate + CoA <=> 1-Acyl-sn-glycerol 3-phosphate + Acyl-CoA (R02241, EC 2.3.1.51). Catalysed by 1-acyl-sn-glycerol-3-phosphate acyltransferase: HH214_07975.
  Glycerol => sn-Glycerol 3-phosphate. ATP + Glycerol <=> ADP + sn-Glycerol 3-phosphate (R00847, EC 2.7.1.30). Catalysed by glycerol kinase: glpK (HH214_19560).
  Acyl phosphate + sn-Glycerol 3-phosphate => 1-Acyl-sn-glycerol 3-phosphate. Acyl phosphate + sn-Glycerol 3-phosphate <=> 1-Acyl-sn-glycerol 3-phosphate + Orthophosphate (R12241, EC 2.3.1.275). Catalysed by acyl phosphate:glycerol-3-phosphate acyltransferase: plsY (HH214_02420).
  Digalactosyl-diacylglycerol => 1,2-Diacyl-3-beta-D-galactosyl-sn-glycerol. Digalactosyl-diacylglycerol + H2O <=> 1,2-Diacyl-3-beta-D-galactosyl-sn-glycerol + D-Galactose (R04470, EC 3.2.1.22). Catalysed by alpha-galactosidase: HH214_11660.
  Glycerol <=> D-Glyceraldehyde. Glycerol + NADP+ <=> D-Glyceraldehyde + NADPH + H+ (R01041, EC 1.1.1.2). Catalysed by alcohol dehydrogenase (NADP+): HH214_14535.
  Acyl-[acyl-carrier protein] => Acyl phosphate. Acyl-[acyl-carrier protein] + Orthophosphate <=> Acyl phosphate + Acyl-carrier protein (R12240, EC 2.3.1.274). Catalysed by phosphate acyltransferase: plsX (HH214_12155).
